GDP-L-fucose biosynthesis via de novo pathway in Gossypium armourianum

Class: Nucleotide-sugar biosynthesis. Proteins placed by automatic annotation (unreviewed entries).

Sub-pathway: GDP-L-fucose from GDP-alpha-D-mannose
Step 2 of 2: GDP-L-fucose synthase (EC 1.1.1.271). Genes: Goarm_007825 (A0A7J9JMZ7)
  GDP-beta-L-fucose + NADP(+) = GDP-4-dehydro-alpha-D-rhamnose + NADPH + H(+) [RHEA:18885]
